Organism: Allofrancisella guangzhouensis. Proteins placed by automatic annotation (unreviewed entries).

Sub-pathway: protoheme from protoporphyrin-IX
Step 1 of 1: protoporphyrin ferrochelatase (EC 4.98.1.1); coproporphyrin ferrochelatase (EC 4.99.1.9). Genes: hemH (SD28_05455, A0A0A8E561)
  heme b + 2 H(+) = protoporphyrin IX + Fe(2+) [RHEA:22584]
  Fe-coproporphyrin III + 2 H(+) = coproporphyrin III + Fe(2+) [RHEA:49572]

Pathway: protoheme biosynthesis (porphyrin-containing compound metabolism) in Allofrancisella guangzhouensis.
